Organism: Paracoccus sulfuroxidans. Proteins placed by automatic annotation (unreviewed entries).

Sub-pathway: D-ribose 5-phosphate from beta-D-ribopyranose
Step 2 of 2: ribokinase (EC 2.7.1.15). Genes: rbsK (IQ24_01880, A0A562NQ98)
  D-ribose + ATP = D-ribose 5-phosphate + ADP + H(+) [RHEA:13697]

Pathway: D-ribose degradation (carbohydrate metabolism) in Paracoccus sulfuroxidans.
